# Glycolysis / Gluconeogenesis - Verticillium dahliae
KEGG pathway vda00010
Organism: Verticillium dahliae (Eukaryotes > Fungi > Ascomycetes > Sordariomycetes)
Genes are placed on KEGG's reference pathway by orthology. The organism may not use every step.
Class: Metabolism > Carbohydrate metabolism

Glycolysis is the process of converting glucose into pyruvate and generating small amounts of ATP (energy) and NADH (reducing power). It is a central pathway that produces important precursor metabolites: six-carbon compounds of glucose-6P and fructose-6P and three-carbon compounds of glycerone-P, glyceraldehyde-3P, glycerate-3P, phosphoenolpyruvate, and pyruvate. Acetyl-CoA, another important precursor metabolite, is produced by oxidative decarboxylation of pyruvate. When the enzyme genes of this pathway are examined in completely sequenced genomes, the reaction steps of three-carbon compounds from glycerone-P to pyruvate form a conserved core module, which is found in almost all organisms and which sometimes contains operon structures in bacterial genomes. Gluconeogenesis is a synthesis pathway of glucose from noncarbohydrate precursors. It is essentially a reversal of glycolysis with minor variations of alternative paths.

Reactions
  alpha-D-Glucose => alpha-D-Glucose 6-phosphate. ATP + alpha-D-Glucose <=> ADP + alpha-D-Glucose 6-phosphate (R01786, EC 2.7.1.1). Catalysed by hexokinase: VDAG_01913, VDAG_04087, VDAG_05572, VDAG_06161.
  alpha-D-Glucose 6-phosphate <=> D-Fructose 6-phosphate (R13199, EC 5.3.1.9). Catalysed by glucose-6-phosphate isomerase: VDAG_00775.
  beta-D-Glucose => beta-D-Glucose 6-phosphate. ATP + beta-D-Glucose <=> ADP + beta-D-Glucose 6-phosphate (R01600, EC 2.7.1.1). Catalysed by hexokinase: VDAG_01913, VDAG_04087, VDAG_05572, VDAG_06161.
  alpha-D-Glucose 6-phosphate <=> beta-D-Glucose 6-phosphate (R02739, EC 5.3.1.9). Catalysed by glucose-6-phosphate isomerase: VDAG_00775.
  alpha-D-Glucose 6-phosphate <=> beta-D-Fructose 6-phosphate (R02740, EC 5.3.1.9). Catalysed by glucose-6-phosphate isomerase: VDAG_00775.

Other genes on the map
  VDAG_01887: 6-phosphofructokinase type

Modules complete in this genome
  Glycolysis, core module involving three-carbon compounds (M00002)
  Gluconeogenesis, oxaloacetate => fructose-6P (M00003)
  Glycolysis (Embden-Meyerhof pathway), glucose => pyruvate (M00001)
  Pyruvate oxidation, pyruvate => acetyl-CoA (M00307)
